Chst12
Organism: Mus musculus (translated from human by orthology)
Identifier: Q99LL3
Protein name: Carbohydrate sulfotransferase 12

Regulation collected from pathway and interaction resources:
Rbpj (Recombining binding protein suppressor of hairless) represses transcription of Chst12 [TFactS; PMID 15979417]
Tp73 (Tumor protein p73) regulates transcription of Chst12 [HTRIdb; PMID 21245298]